L-histidine biosynthesis in Buchnera aphidicola (Thelaxes californica)

Class: Amino-acid biosynthesis. Proteins placed by automatic annotation (unreviewed entries).

Sub-pathway: L-histidine from 5-phospho-alpha-D-ribose 1-diphosphate
Step 1 of 9: ATP phosphoribosyltransferase (EC 2.4.2.17). Genes: hisG (D9V80_00440, A0A4D6YA40)
  1-(5-phospho-beta-D-ribosyl)-ATP + diphosphate = 5-phospho-alpha-D-ribose 1-diphosphate + ATP [RHEA:18473]
Step 3 of 9: phosphoribosyl-AMP cyclohydrolase (EC 3.5.4.19); phosphoribosyl-ATP diphosphatase (EC 3.6.1.31). Genes: hisI (D9V80_00475, A0A4D6YKZ2)
  1-(5-phospho-beta-D-ribosyl)-5'-AMP + H2O = 1-(5-phospho-beta-D-ribosyl)-5-[(5-phospho-beta-D-ribosylamino)methylideneamino]imidazole-4-carboxamide [RHEA:20049]
  1-(5-phospho-beta-D-ribosyl)-ATP + H2O = 1-(5-phospho-beta-D-ribosyl)-5'-AMP + diphosphate + H(+) [RHEA:22828]
Step 4 of 9: 1-(5-phosphoribosyl)-5-[(5-phosphoribosylamino)methylideneamino]imidazole-4-carboxamide isomerase (EC 5.3.1.16). Genes: hisA (D9V80_00465, A0A4D6YC05)
  1-(5-phospho-beta-D-ribosyl)-5-[(5-phospho-beta-D-ribosylamino)methylideneamino]imidazole-4-carboxamide = 5-[(5-phospho-1-deoxy-D-ribulos-1-ylimino)methylamino]-1-(5-phospho-beta-D-ribosyl)imidazole-4-carboxamide [RHEA:15469]
Step 5 of 9: imidazole glycerol-phosphate synthase (EC 4.3.2.10). Genes: hisF (D9V80_00470, A0A4D6YF12)
  5-[(5-phospho-1-deoxy-D-ribulos-1-ylimino)methylamino]-1-(5-phospho-beta-D-ribosyl)imidazole-4-carboxamide + L-glutamine = D-erythro-1-(imidazol-4-yl)glycerol 3-phosphate + 5-amino-1-(5-phospho-beta-D-ribosyl)imidazole-4-carboxamide + L-glutamate + H(+) [RHEA:24793]
Step 5 of 9: imidazole glycerol-phosphate synthase (EC 4.3.2.10); glutaminase (EC 3.5.1.2). Genes: hisH (D9V80_00460, A0A4D6YJI6)
  5-[(5-phospho-1-deoxy-D-ribulos-1-ylimino)methylamino]-1-(5-phospho-beta-D-ribosyl)imidazole-4-carboxamide + L-glutamine = D-erythro-1-(imidazol-4-yl)glycerol 3-phosphate + 5-amino-1-(5-phospho-beta-D-ribosyl)imidazole-4-carboxamide + L-glutamate + H(+) [RHEA:24793]
  L-glutamine + H2O = L-glutamate + NH4(+) [RHEA:15889]
Step 6 of 9: imidazoleglycerol-phosphate dehydratase (EC 4.2.1.19). Genes: hisB (D9V80_00455, A0A4D6YL19)
  D-erythro-1-(imidazol-4-yl)glycerol 3-phosphate = 3-(imidazol-4-yl)-2-oxopropyl phosphate + H2O [RHEA:11040]
Step 7 of 9: histidinol-phosphate transaminase (EC 2.6.1.9). Genes: D9V80_00450 (A0A4D6YB68)
  L-histidinol phosphate + 2-oxoglutarate = 3-(imidazol-4-yl)-2-oxopropyl phosphate + L-glutamate [RHEA:23744]
Step 9 of 9: histidinol dehydrogenase (EC 1.1.1.23). Genes: hisD (D9V80_00445, A0A4D6YLU0)
  L-histidinol + 2 NAD(+) + H2O = L-histidine + 2 NADH + 3 H(+) [RHEA:20641]
